Pyruvate fermentation in Pseudovibrio axinellae

Class: Fermentation. Proteins placed by automatic annotation (unreviewed entries).

Sub-pathway: formate from pyruvate
Step 1 of 1: formate C-acetyltransferase (EC 2.3.1.54). Genes: pflB (PsAD2_02205, A0A165YR86)
  formate + acetyl-CoA = pyruvate + CoA [RHEA:11844]
